One subsystem of EMBL GEMs Treponema phagedenis 4A, a genome-scale metabolic model of Treponema phagedenis 4A: 87 reactions and 10 genes.
The model file names no subsystems; reactions are grouped by the subsystem or pathway that their identifiers have in BiGG, VMH, KEGG or MetaCyc, so a group may be only a fragment of its pathway.

- 2-Acyl-sn-glycero-3-phosphoethanolamine (n-C14:1) + ATP + Tetradecenoate (n-C14:1) -> AMP + Phosphatidylethanolamine (ditetradec-7-enoyl, n-C14:1) + Diphosphate in the cytosol. 2-acyl-glycerophospho-ethanolamine acyltransferase (n-C14:1), encoded by WP_024752256.1.
- 2-Acyl-sn-glycero-3-phosphoethanolamine (n-C16:0) + ATP + Hexadecanoate (n-C16:0) -> AMP + Phosphatidylethanolamine (dihexadecanoyl, n-C16:0) + Diphosphate in the cytosol. 2-acyl-glycerophospho-ethanolamine acyltransferase (n-C16:0) (EC 2.3.1.40), encoded by WP_024752256.1.
- 2-Acyl-sn-glycero-3-phosphoglycerol (n-C14:1) + ATP + Tetradecenoate (n-C14:1) -> AMP + Phosphatidylglycerol (ditetradec-7-enoyl, n-C14:1) + Diphosphate in the cytosol. 2-acyl-glycerophospho-glycerol acyltransferase (n-C14:1), encoded by WP_024752256.1.
- 2-Acyl-sn-glycero-3-phosphoglycerol (n-C16:0) + ATP + Hexadecanoate (n-C16:0) -> AMP + Phosphatidylglycerol (dihexadecanoyl, n-C16:0) + Diphosphate in the cytosol. 2-acyl-glycerophospho-glycerol acyltransferase (n-C16:0), encoded by WP_024752256.1.
- 1,2-Diacyl-sn-glycerol (ditetradecanoyl, n-C14:0) + ATP -> ADP + H+ + 1,2-ditetradecanoyl-sn-glycerol 3-phosphate in the cytosol. Diacylglycerol kinase (n-C14:0), no gene assigned.
- CTP + H+ + 1,2-ditetradecanoyl-sn-glycerol 3-phosphate -> CDP-1,2-ditetradecanoylglycerol + Diphosphate in the cytosol. CDP-diacylglycerol synthetase (n-C14:0) (EC 2.7.7.41), encoded by FUT79_RS06535.
- CDP-1,2-ditetradecanoylglycerol + Glycerol 3-phosphate -> CMP + H+ + Phosphatidylglycerophosphate (ditetradecanoyl, n-C14:0) in the cytosol. Phosphatidylglycerol synthase (n-C14:0), encoded by pgsA or WP_052335713.1.
- 1,2-Diacyl-sn-glycerol (dihexadecanoyl, n-C16:0) + ATP -> ADP + H+ + 1,2-dihexadecanoyl-sn-glycerol 3-phosphate in the cytosol. Diacylglycerol kinase (n-C16:0) (EC 2.7.1.107), no gene assigned.
- CTP + H+ + 1,2-dihexadecanoyl-sn-glycerol 3-phosphate -> CDP-1,2-dihexadecanoylglycerol + Diphosphate in the cytosol. CDP-diacylglycerol synthetase (n-C16:0) (EC 2.7.7.41), encoded by FUT79_RS06535.
- CDP-1,2-dihexadecanoylglycerol + Glycerol 3-phosphate -> CMP + H+ + Phosphatidylglycerophosphate (dihexadecanoyl, n-C16:0) in the cytosol. Phosphatidylglycerol synthase (n-C16:0) (EC 2.7.8.5), encoded by pgsA or WP_052335713.1.
- 1,2-Diacyl-sn-glycerol (dihexadec-9-enoyl, n-C16:1) + ATP -> ADP + H+ + 1,2-dihexadec-9-enoyl-sn-glycerol 3-phosphate in the cytosol. Diacylglycerol kinase (n-C16:1), no gene assigned.
- CTP + H+ + 1,2-dihexadec-9-enoyl-sn-glycerol 3-phosphate -> CDP-1,2-dihexadec-9-enoylglycerol + Diphosphate in the cytosol. CDP-diacylglycerol synthetase (n-C16:1) (EC 2.7.7.41), encoded by FUT79_RS06535.
- CDP-1,2-dihexadec-9-enoylglycerol + Glycerol 3-phosphate -> CMP + H+ + Phosphatidylglycerophosphate (dihexadec-9-enoyl, n-C16:1) in the cytosol. Phosphatidylglycerol synthase (n-C16:1) (EC 2.7.8.5), encoded by pgsA or WP_052335713.1.
- Sn-Glycero-3-phosphocholine + H2O -> Choline + Glycerol 3-phosphate + H+ in the cytosol. Glycerophosphodiester phosphodiesterase (Glycerophosphocholine) (EC 3.1.4.46), encoded by WP_024752503.1 or glpQ.
- Dodecanoyl-ACP (n-C12:0ACP) + Glycerol 3-phosphate -> 1-dodecanoyl-sn-glycerol 3-phosphate + Acyl carrier protein in the cytosol. Glycerol-3-phosphate acyltransferase (C12:0) (EC 2.3.1.15), no gene assigned.
- 1-dodecanoyl-sn-glycerol 3-phosphate + Dodecanoyl-ACP (n-C12:0ACP) -> Acyl carrier protein + 1,2-didodecanoyl-sn-glycerol 3-phosphate in the cytosol. 1-tetradecanoyl-sn-glycerol 3-phosphate O-acyltransferase (n-C12:0) (EC 2.3.1.51), encoded by FUT79_RS05845.
- CTP + H+ + 1,2-didodecanoyl-sn-glycerol 3-phosphate -> CDP-1,2-didodecanoylglycerol + Diphosphate in the cytosol. CDP-diacylglycerol synthetase (n-C12:0) (EC 2.7.7.41), encoded by FUT79_RS06535.
- CDP-1,2-didodecanoylglycerol + Glycerol 3-phosphate -> CMP + H+ + Phosphatidylglycerophosphate (didodecanoyl, n-C12:0) in the cytosol. Phosphatidylglycerol synthase (n-C12:0) (EC 2.7.8.5), encoded by pgsA or WP_052335713.1.
- Glycerol 3-phosphate + Myristoyl-ACP (n-C14:0ACP) -> 1-tetradecanoyl-sn-glycerol 3-phosphate + Acyl carrier protein in the cytosol. Glycerol-3-phosphate acyltransferase (C14:0) (EC 2.3.1.15), no gene assigned.
- 1-tetradecanoyl-sn-glycerol 3-phosphate + Myristoyl-ACP (n-C14:0ACP) -> Acyl carrier protein + 1,2-ditetradecanoyl-sn-glycerol 3-phosphate in the cytosol. 1-tetradecanoyl-sn-glycerol 3-phosphate O-acyltransferase (n-C14:0) (EC 2.3.1.51), encoded by FUT79_RS05845.
- Glycerol 3-phosphate + Cis-hexadec-9-enoyl-[acyl-carrier protein] (n-C16:1) -> 1-hexadec-9-enoyl-sn-glycerol 3-phosphate + Acyl carrier protein in the cytosol. Glycerol-3-phosphate acyltransferase (C16:1) (EC 2.3.1.15), no gene assigned.
- 1-hexadec-9-enoyl-sn-glycerol 3-phosphate + Cis-hexadec-9-enoyl-[acyl-carrier protein] (n-C16:1) -> Acyl carrier protein + 1,2-dihexadec-9-enoyl-sn-glycerol 3-phosphate in the cytosol. 1-hexadec-7-enoyl-sn-glycerol 3-phosphate O-acyltransferase (n-C16:1) (EC 2.3.1.51), encoded by FUT79_RS05845.
- Glycerol 3-phosphate + Octadecanoyl-ACP (n-C18:0ACP) -> 1-octadecanoyl-sn-glycerol 3-phosphate + Acyl carrier protein in the cytosol. Glycerol-3-phosphate acyltransferase (C18:0) (EC 2.3.1.15), no gene assigned.
- 1-octadecanoyl-sn-glycerol 3-phosphate + Octadecanoyl-ACP (n-C18:0ACP) -> Acyl carrier protein + 1,2-dioctadecanoyl-sn-glycerol 3-phosphate in the cytosol. 1-octadecanoyl-sn-glycerol 3-phosphate O-acyltransferase (n-C18:0) (EC 2.3.1.51), encoded by FUT79_RS05845.
- CTP + H+ + 1,2-dioctadecanoyl-sn-glycerol 3-phosphate -> CDP-1,2-dioctadecanoylglycerol + Diphosphate in the cytosol. CDP-diacylglycerol synthetase (n-C18:0) (EC 2.7.7.41), encoded by FUT79_RS06535.
- CDP-1,2-dioctadecanoylglycerol + Glycerol 3-phosphate -> CMP + H+ + Phosphatidylglycerophosphate (dioctadecanoyl, n-C18:0) in the cytosol. Phosphatidylglycerol synthase (n-C18:0) (EC 2.7.8.5), encoded by pgsA or WP_052335713.1.
- CDP-1,2-dioctadecanoylglycerol + L-Serine -> CMP + H+ + Phosphatidylserine (dioctadecanoyl, n-C18:0) in the cytosol. Phosphatidylserine syntase (n-C18:0) (EC 2.7.8.8), no gene assigned.
- H+ + Phosphatidylserine (dioctadecanoyl, n-C18:0) -> CO2 + Phosphatidylethanolamine (dioctadecanoyl, n-C18:0) in the cytosol. Phosphatidylserine decarboxylase (n-C18:0) (EC 4.1.1.65), no gene assigned.
- Glycerol 3-phosphate + Cis-octadec-11-enoyl-[acyl-carrier protein] (n-C18:1) -> 1-octadec-11-enoyl-sn-glycerol 3-phosphate + Acyl carrier protein in the cytosol. Glycerol-3-phosphate acyltransferase (C18:1) (EC 2.3.1.15), no gene assigned.
- 1-octadec-11-enoyl-sn-glycerol 3-phosphate + Cis-octadec-11-enoyl-[acyl-carrier protein] (n-C18:1) -> Acyl carrier protein + 1,2-dioctadec-11-enoyl-sn-glycerol 3-phosphate in the cytosol. 1-octadec-7-enoyl-sn-glycerol 3-phosphate O-acyltransferase (n-C18:1) (EC 2.3.1.51), encoded by FUT79_RS05845.
- CTP + H+ + 1,2-dioctadec-11-enoyl-sn-glycerol 3-phosphate -> CDP-1,2-dioctadec-11-enoylglycerol + Diphosphate in the cytosol. CDP-diacylglycerol synthetase (n-C18:1) (EC 2.7.7.41), encoded by FUT79_RS06535.
- CDP-1,2-dioctadec-11-enoylglycerol + Glycerol 3-phosphate -> CMP + H+ + Phosphatidylglycerophosphate (dioctadec-11-enoyl, n-C18:1) in the cytosol. Phosphatidylglycerol synthase (n-C18:1) (EC 2.7.8.5), encoded by pgsA or WP_052335713.1.
- Glycerol 3-phosphate + Nicotinamide adenine dinucleotide <-> Dihydroxyacetone phosphate + H+ + Nicotinamide adenine dinucleotide - reduced in the cytosol. Glycerol-3-phosphate dehydrogenase (NAD) (EC 1.1.1.94), encoded by WP_024752086.1 or FUT79_RS12550.
- Sn-Glycero-3-phosphocholine + H2O -> Choline + Glycerol 3-phosphate + H+ in the periplasm. Glycerophosphodiester phosphodiesterase (Glycerophosphocholine) (EC 3.1.4.46), encoded by glpQ.
- Sn-Glycero-3-phosphoethanolamine + H2O -> Ethanolamine + Glycerol 3-phosphate + H+ in the periplasm. Glycerophosphodiester phosphodiesterase (Glycerophosphoethanolamine) (EC 3.1.4.46), encoded by glpQ.
- Glycerophosphoserine + H2O -> Glycerol 3-phosphate + H+ + L-Serine in the cytosol. Glycerophosphodiester phosphodiesterase (Glycerophosphoserine) (EC 3.1.4.46), encoded by WP_024752503.1 or glpQ.
- Glycerophosphoserine + H2O -> Glycerol 3-phosphate + H+ + L-Serine in the periplasm. Glycerophosphodiester phosphodiesterase (Glycerophosphoserine) (EC 3.1.4.46), encoded by glpQ.
- Glycerophosphoglycerol + H2O -> Glycerol + Glycerol 3-phosphate + H+ in the periplasm. Glycerophosphodiester phosphodiesterase (Glycerophosphoglycerol) (EC 3.1.4.46), encoded by glpQ.
- 2 Phosphatidylglycerol (dihexadecanoyl, n-C16:0) <-> Cardiolipin (tetrahexadecanoyl, n-C16:0) + Glycerol in the periplasm. Cardiolipin synthase (periplasmic, n-C16:0), no gene assigned.
- Cardiolipin (tetrahexadecanoyl, n-C16:0) + H2O -> H+ + 1,2-dihexadecanoyl-sn-glycerol 3-phosphate + Phosphatidylglycerol (dihexadecanoyl, n-C16:0) in the periplasm. Cardiolipin hydrolase (periplasm, n-C16:0), no gene assigned.
- H2O + 1,2-dihexadecanoyl-sn-glycerol 3-phosphate -> 1,2-Diacyl-sn-glycerol (dihexadecanoyl, n-C16:0) + Phosphate in the periplasm. Phosphatidate phosphatase (periplasmic, n-C16:0) (EC 3.1.3.4), no gene assigned.
- H2O + Phosphatidylglycerol (dihexadecanoyl, n-C16:0) -> 2-Acyl-sn-glycero-3-phosphoglycerol (n-C16:0) + H+ + Hexadecanoate (n-C16:0) in the periplasm. Phospholipase A1 (phosphatidylglycerol, n-C16:0) (periplasm), no gene assigned.
- Sn-Glycero-3-phospho-1-inositol + H2O -> Glycerol 3-phosphate + H+ + Myo-Inositol in the cytosol. Glycerophosphodiester phosphodiesterase (Glycerophosphoinositol) (EC 3.1.4.44), encoded by WP_024752503.1 or glpQ.
- Sn-Glycero-3-phospho-1-inositol + H2O -> Glycerol 3-phosphate + H+ + Myo-Inositol in the periplasm. Glycerophosphodiester phosphodiesterase (Glycerophosphoinositol) (EC 3.1.4.44), encoded by glpQ.
- 2-octadec-11-enoyl-sn-glycerol 3-phosphate + H2O -> Glycerol 3-phosphate + 2 H+ + Octadecenoate (n-C18:1) in the cytosol. Lysophospholipase L2 (2-acylglycerophosphotidate, n-C18:1), no gene assigned.
- 2-Acyl-sn-glycero-3-phosphoethanolamine (n-C18:1) + ATP + Octadecenoate (n-C18:1) -> AMP + Phosphatidylethanolamine (dioctadec-11-enoyl, n-C18:1) + Diphosphate in the cytosol. 2-acyl-glycerophospho-ethanolamine acyltransferase (n-C18:1), encoded by WP_024752256.1.
- 2-Acyl-sn-glycero-3-phosphoglycerol (n-C18:1) + ATP + Octadecenoate (n-C18:1) -> AMP + Phosphatidylglycerol (dioctadec-11-enoyl, n-C18:1) + Diphosphate in the cytosol. 2-acyl-glycerophospho-glycerol acyltransferase (n-C18:1), encoded by WP_024752256.1.
- 2-Acyl-sn-glycero-3-phosphoethanolamine (n-C18:0) + H2O -> Sn-Glycero-3-phosphoethanolamine + H+ + Octadecanoate (n-C18:0) in the cytosol. Lysophospholipase L2 (2-acylglycerophosphoethanolamine, n-C18:0) (EC 3.1.1.5), encoded by FUT79_RS12875.
- Sn-Glycero-3-phosphoethanolamine + H2O -> Ethanolamine + Glycerol 3-phosphate + H+ in the cytosol. Glycerophosphodiester phosphodiesterase (Glycerophosphoethanolamine) (EC 3.1.4.46), encoded by WP_024752503.1 or glpQ.
- 2-Acyl-sn-glycero-3-phosphoethanolamine (n-C18:0) + ATP + Octadecanoate (n-C18:0) -> AMP + Phosphatidylethanolamine (dioctadecanoyl, n-C18:0) + Diphosphate in the cytosol. 2-acyl-glycerophospho-ethanolamine acyltransferase (n-C18:0) (EC 2.3.1.40), encoded by WP_024752256.1.
- 2-Acyl-sn-glycero-3-phosphoglycerol (n-C18:0) + ATP + Octadecanoate (n-C18:0) -> AMP + Phosphatidylglycerol (dioctadecanoyl, n-C18:0) + Diphosphate in the cytosol. 2-acyl-glycerophospho-glycerol acyltransferase (n-C18:0), encoded by WP_024752256.1.
- 2-Acyl-sn-glycero-3-phosphoglycerol (n-C12:0) + H2O -> Dodecanoate (n-C12:0) + Glycerophosphoglycerol + H+ in the cytosol. Lysophospholipase L2 (2-acylglycerophosphoglycerol, n-C12:0), no gene assigned.
- 2-Acyl-sn-glycero-3-phosphoethanolamine (n-C12:0) + ATP + Dodecanoate (n-C12:0) -> AMP + Phosphatidylethanolamine (didodecanoyl, n-C12:0) + Diphosphate in the cytosol. 2-acyl-glycerophospho-ethanolamine acyltransferase (n-C12:0), encoded by WP_024752256.1.
- 2-Acyl-sn-glycero-3-phosphoglycerol (n-C12:0) + ATP + Dodecanoate (n-C12:0) -> AMP + Phosphatidylglycerol (didodecanoyl, n-C12:0) + Diphosphate in the cytosol. 2-acyl-glycerophospho-glycerol acyltransferase (n-C12:0), encoded by WP_024752256.1.
- Glycerophosphoglycerol + H2O -> Glycerol + Glycerol 3-phosphate + H+ in the cytosol. Glycerophosphodiester phosphodiesterase (Glycerophosphoglycerol) (EC 3.1.4.46), encoded by WP_024752503.1 or glpQ.
- 2-Acyl-sn-glycero-3-phosphoglycerol (n-C14:0) + H2O -> Glycerophosphoglycerol + H+ + Tetradecanoate (n-C14:0) in the cytosol. Lysophospholipase L2 (2-acylglycerophosphoglycerol, n-C14:0), no gene assigned.
- 2-Acyl-sn-glycero-3-phosphoethanolamine (n-C14:0) + ATP + Tetradecanoate (n-C14:0) -> AMP + Phosphatidylethanolamine (ditetradecanoyl, n-C14:0) + Diphosphate in the cytosol. 2-acyl-glycerophospho-ethanolamine acyltransferase (n-C14:0), encoded by WP_024752256.1.
- 2-Acyl-sn-glycero-3-phosphoglycerol (n-C14:0) + ATP + Tetradecanoate (n-C14:0) -> AMP + Phosphatidylglycerol (ditetradecanoyl, n-C14:0) + Diphosphate in the cytosol. 2-acyl-glycerophospho-glycerol acyltransferase (n-C14:0), encoded by WP_024752256.1.
- 2-Acyl-sn-glycero-3-phosphoglycerol (n-C16:1) + H2O -> Glycerophosphoglycerol + H+ + Hexadecenoate (n-C16:1) in the cytosol. Lysophospholipase L2 (2-acylglycerophosphoglycerol, n-C16:1), no gene assigned.
- 2-Acyl-sn-glycero-3-phosphoethanolamine (n-C16:1) + ATP + Hexadecenoate (n-C16:1) -> AMP + Phosphatidylethanolamine (dihexadec-9enoyl, n-C16:1) + Diphosphate in the cytosol. 2-acyl-glycerophospho-ethanolamine acyltransferase (n-C16:1), encoded by WP_024752256.1.
- 2-Acyl-sn-glycero-3-phosphoglycerol (n-C16:1) + ATP + Hexadecenoate (n-C16:1) -> AMP + Phosphatidylglycerol (dihexadec-9-enoyl, n-C16:1) + Diphosphate in the cytosol. 2-acyl-glycerophospho-glycerol acyltransferase (n-C16:1), encoded by WP_024752256.1.
- 2-Acyl-sn-glycero-3-phosphoglycerol (n-C18:0) + H2O -> Glycerophosphoglycerol + H+ + Octadecanoate (n-C18:0) in the cytosol. Lysophospholipase L2 (2-acylglycerophosphoglycerol, n-C18:0), no gene assigned.
- 2-Acyl-sn-glycero-3-phosphoglycerol (n-C18:1) + H2O -> Glycerophosphoglycerol + H+ + Octadecenoate (n-C18:1) in the cytosol. Lysophospholipase L2 (2-acylglycerophosphoglycerol, n-C18:1), no gene assigned.
- H2O + 1,2-ditetradecanoyl-sn-glycerol 3-phosphate -> 1,2-Diacyl-sn-glycerol (ditetradecanoyl, n-C14:0) + Phosphate in the periplasm. Phosphatidate phosphatase (periplasmic, n-C14:0), no gene assigned.
- H2O + 1,2-dihexadec-9-enoyl-sn-glycerol 3-phosphate -> 1,2-Diacyl-sn-glycerol (dihexadec-9-enoyl, n-C16:1) + Phosphate in the periplasm. Phosphatidate phosphatase (periplasmic, n-C16:1), no gene assigned.
- H2O + Phosphatidylglycerophosphate (didodecanoyl, n-C12:0) -> Phosphatidylglycerol (didodecanoyl, n-C12:0) + Phosphate in the periplasm. Phosphatidylglycerol phosphate phosphatase (periplasm, n-C14:0) (EC 3.1.3.27), no gene assigned.
- H2O + Phosphatidylglycerol (didodecanoyl, n-C12:0) -> 2-Acyl-sn-glycero-3-phosphoglycerol (n-C12:0) + Dodecanoate (n-C12:0) + H+ in the periplasm. Phospholipase A1 (phosphatidylglycerol, n-C12:0) (periplasm), no gene assigned.
- H2O + Phosphatidylglycerophosphate (ditetradecanoyl, n-C14:0) -> Phosphatidylglycerol (ditetradecanoyl, n-C14:0) + Phosphate in the periplasm. Phosphatidylglycerol phosphate phosphatase (periplasm, n-C14:0), no gene assigned.
- H2O + Phosphatidylglycerol (ditetradecanoyl, n-C14:0) -> 2-Acyl-sn-glycero-3-phosphoglycerol (n-C14:0) + H+ + Tetradecanoate (n-C14:0) in the periplasm. Phospholipase A1 (phosphatidylglycerol, n-C14:0) (periplasm), no gene assigned.
- H2O + Phosphatidylglycerophosphate (dihexadecanoyl, n-C16:0) -> Phosphatidylglycerol (dihexadecanoyl, n-C16:0) + Phosphate in the periplasm. Phosphatidylglycerol phosphate phosphatase (periplasm, n-C16:0) (EC 3.1.3.27), no gene assigned.
- H2O + Phosphatidylglycerophosphate (dihexadec-9-enoyl, n-C16:1) -> Phosphatidylglycerol (dihexadec-9-enoyl, n-C16:1) + Phosphate in the periplasm. Phosphatidylglycerol phosphate phosphatase (periplasm, n-C16:1) (EC 3.1.3.27), no gene assigned.
- H2O + Phosphatidylglycerol (dihexadec-9-enoyl, n-C16:1) -> 2-Acyl-sn-glycero-3-phosphoglycerol (n-C16:1) + H+ + Hexadecenoate (n-C16:1) in the periplasm. Phospholipase A1 (phosphatidylglycerol, n-C16:1) (periplasm), no gene assigned.
- H2O + Phosphatidylglycerophosphate (dioctadecanoyl, n-C18:0) -> Phosphatidylglycerol (dioctadecanoyl, n-C18:0) + Phosphate in the periplasm. Phosphatidylglycerol phosphate phosphatase (periplasm, n-C18:0) (EC 3.1.3.27), no gene assigned.
- H2O + Phosphatidylglycerol (dioctadecanoyl, n-C18:0) -> 2-Acyl-sn-glycero-3-phosphoglycerol (n-C18:0) + H+ + Octadecanoate (n-C18:0) in the periplasm. Phospholipase A1 (phosphatidylglycerol, n-C18:0) (periplasm), no gene assigned.
- H2O + Phosphatidylglycerophosphate (dioctadec-11-enoyl, n-C18:1) -> Phosphatidylglycerol (dioctadec-11-enoyl, n-C18:1) + Phosphate in the periplasm. Phosphatidylglycerol phosphate phosphatase (periplasm, n-C18:1) (EC 3.1.3.27), no gene assigned.
- H2O + Phosphatidylglycerol (dioctadec-11-enoyl, n-C18:1) -> 2-Acyl-sn-glycero-3-phosphoglycerol (n-C18:1) + H+ + Octadecenoate (n-C18:1) in the periplasm. Phospholipase A1 (phosphatidylglycerol, n-C18:1) (periplasm), no gene assigned.
- H2O + 1,2-dioctadec-11-enoyl-sn-glycerol 3-phosphate -> 2-octadec-11-enoyl-sn-glycerol 3-phosphate + Octadecenoate (n-C18:1) in the periplasm. Phospholipase A1 (phosphatidate, n-C18:1) (periplasm), no gene assigned.
- H2O + Phosphatidylethanolamine (didodecanoyl, n-C12:0) -> 2-Acyl-sn-glycero-3-phosphoethanolamine (n-C12:0) + Dodecanoate (n-C12:0) + H+ in the periplasm. Phospholipase A1 (phosphatidylethanolamine, n-C12:0) (periplasm), no gene assigned.
- H2O + Phosphatidylethanolamine (ditetradecanoyl, n-C14:0) -> 2-Acyl-sn-glycero-3-phosphoethanolamine (n-C14:0) + H+ + Tetradecanoate (n-C14:0) in the periplasm. Phospholipase A1 (phosphatidylethanolamine, n-C14:0) (periplasm), no gene assigned.
- H2O + Phosphatidylethanolamine (ditetradec-7-enoyl, n-C14:1) -> 2-Acyl-sn-glycero-3-phosphoethanolamine (n-C14:1) + H+ + Tetradecenoate (n-C14:1) in the periplasm. Phospholipase A1 (phosphatidylethanolamine, n-C14:1) (periplasm), no gene assigned.
- H2O + Phosphatidylethanolamine (dihexadecanoyl, n-C16:0) -> 2-Acyl-sn-glycero-3-phosphoethanolamine (n-C16:0) + H+ + Hexadecanoate (n-C16:0) in the periplasm. Phospholipase A1 (phosphatidylethanolamine, n-C16:0) (periplasm) (EC 3.1.1.32), no gene assigned.
- H2O + Phosphatidylethanolamine (dihexadec-9enoyl, n-C16:1) -> 2-Acyl-sn-glycero-3-phosphoethanolamine (n-C16:1) + H+ + Hexadecenoate (n-C16:1) in the periplasm. Phospholipase A1 (phosphatidylethanolamine, n-C16:1) (periplasm), no gene assigned.
- H2O + Phosphatidylethanolamine (dioctadecanoyl, n-C18:0) -> 2-Acyl-sn-glycero-3-phosphoethanolamine (n-C18:0) + H+ + Octadecanoate (n-C18:0) in the periplasm. Phospholipase A1 (phosphatidylethanolamine, n-C18:0) (periplasm) (EC 3.1.1.32), no gene assigned.
- H2O + Phosphatidylethanolamine (dioctadec-11-enoyl, n-C18:1) -> 2-Acyl-sn-glycero-3-phosphoethanolamine (n-C18:1) + H+ + Octadecenoate (n-C18:1) in the periplasm. Phospholipase A1 (phosphatidylethanolamine, n-C18:1) (periplasm), no gene assigned.
- H2O + Phosphatidylglycerol (ditetradec-7-enoyl, n-C14:1) -> 2-Acyl-sn-glycero-3-phosphoglycerol (n-C14:1) + H+ + Tetradecenoate (n-C14:1) in the periplasm. Phospholipase A1 (phosphatidylglycerol, n-C14:1) (periplasm), no gene assigned.
- H2O + 1,2-didodecanoyl-sn-glycerol 3-phosphate -> 1-dodecanoyl-sn-glycerol 3-phosphate + Dodecanoate (n-C12:0) + H+ in the periplasm. Phospholipase A2 (phosphatidate, n-C12:0) (periplasm) (EC 3.1.1.4), no gene assigned.
- 1-dodecanoyl-sn-glycerol 3-phosphate + H2O -> Dodecanoate (n-C12:0) + Glycerol 3-phosphate + H+ in the periplasm. Lysophospholipase L1 (2-acylglycerophosphotidate, n-C12:0) (periplasm) (EC 3.1.1.5), no gene assigned.

Subsystem: Glycerophospholipid metabolism